One subsystem of EMBL GEMs Terriglobus saanensis SP1PR4, a genome-scale metabolic model of Terriglobus saanensis SP1PR4: 6 reactions and 5 genes.
The model file names no subsystems; reactions are grouped by the subsystem or pathway that their identifiers have in BiGG, VMH, KEGG or MetaCyc, so a group may be only a fragment of its pathway.

1. Lysine oxygenase, EC 1.13.12.2
   L-Lysine + O2 -> CO2 + H+ + H2O + 5-Aminopentanamide  (cytosol)
   Genes: WP_013569891.1

2. APENTAMAH, EC 3.5.1.30
   H2O + 5-Aminopentanamide -> 5-Aminopentanoate + Ammonia  (cytosol)

3. 5-aminopentanoate:2-oxoglutarate aminotransferase, EC 2.6.1.48
   2-Oxoglutarate + 5-Aminopentanoate <-> L-Glutamate + 5-Oxopentanoate  (cytosol)

4. Glutarate-semialdehyde:NAD+ oxidoreductase, EC 1.2.1.20
   H2O + NAD+ + 5-Oxopentanoate -> 2 H+ + NADH + Glutarate  (cytosol)
   Genes: WP_013567775.1 or WP_013569967.1 or WP_013570390.1

5. Glutaryl-CoA synthetase, EC 6.2.1.6
   ATP + CoA + Glutarate -> ADP + Phosphate + Glutaryl-CoA  (cytosol)
   Genes: WP_013569638.1

6. Glutaryl-CoA dehydrogenase (citosol), EC 1.3.99.7
   FAD + H+ + Glutaryl-CoA -> Crotonoyl-CoA + CO2 + FADH2  (cytosol)

Genes: WP_013569638.1, WP_013569891.1, WP_013567775.1, WP_013569967.1, WP_013570390.1

Subsystem: Lysine metabolism